One subsystem of EMBL GEMs Leifsonia xyli subsp cynodontis DSM 46306, a genome-scale metabolic model of Leifsonia xyli subsp cynodontis DSM 46306: 3 reactions and 2 genes.
The model file names no subsystems; reactions are grouped by the subsystem or pathway that their identifiers have in BiGG, VMH, KEGG or MetaCyc, so a group may be only a fragment of its pathway.

reaction | equation | compartment | EC | gene rule | PMID
HSDx | L-Homoserine + NAD+ <-> L-Aspartate 4-semialdehyde + H+ + NADH | cytosol | 1.1.1.3 | WP_021755526.1 | -
L-allo-Threonine Aldolase | L-Allo-threonine -> Acetaldehyde + Glycine | cytosol | 4.1.2.5 | WP_021756150.1 | -
Threonine aldolase | L-Threonine -> Acetaldehyde + Glycine | cytosol | 4.1.2.5 | WP_021756150.1 | -

Genes: WP_021755526.1, WP_021756150.1

Subsystem: Glycine, serine, alanine, and threonine metabolism